Polycomb repressive complex - Paramacrobiotus metropolitanus
KEGG pathway pmeo03083
Organism: Paramacrobiotus metropolitanus (Eukaryotes > Animals > other Ecdysozoa > Tardigrades)
Projected from a reference pathway through KEGG orthologs, so not all of it need apply to this organism.
Only part of this genome's gene assignments is listed here.
Class: Genetic Information Processing > Chromosome

Genes
- 129581610: S-phase kinase-associated protein 1-like [K03094]
- 129589913: Max protein [K04453]
- 129581443: histone deacetylase 1-like [K06067; EC 3.5.1.98]
- 129588218: ubiquitin-conjugating enzyme E2 D [K06689; EC 2.3.2.23]
- 129588029: forkhead box protein K [K09404]
- 129589939: protein O-GlcNAc transferase [K09667; EC 2.4.1.255]
- 129596477: polycomb group RING finger protein 4 [K11459]
- 129600700: polycomb protein EED [K11462]
- 129586328: polycomb group RING finger protein 3 [K11488]
- 129581644: DDB1- and CUL4-associated factor 7 [K11805]
- 129593608: ubiquitin carboxyl-terminal hydrolase 7-like isoform X1 [K11838; EC 3.4.19.12]
